# myotonic dystrophy type 2

Organism: Mus musculus
Source: Rat Genome Database disease ontology annotations
Evidence codes: ISO sequence orthology

A myotonic disease that is characterized by myotonia and progressive, proximal muscle wasting and weakness affecting the skeletal and smooth muscles of the neck, shoulders, elbows and hips and has material basis in the autosomal dominant inheritance of the CNBP (ZNF9) gene containing an expansion of a CCTG repeat in intron one.

Genes annotated directly (1):
- Cnbp (cellular nucleic acid binding protein): ISO from OMIM; ISO from ClinVar PMID:25741868

Identifier: DOID:0050759
Synonyms: proximal myotonic dystrophy; proximal myotonic myopathy; Ricker disease; Ricker syndrome
Parent terms: is a myotonic disease
